Organism: Nitrosotalea devaniterrae. Proteins placed by automatic annotation (unreviewed entries).

Sub-pathway: L-valine from pyruvate
Step 1 of 4: acetolactate synthase (EC 2.2.1.6). Genes: ilvB (NDEV_1171, A0A128A3K3), ilvH (NDEV_1172, A0A128A3N8)
  2 pyruvate + H(+) = (2S)-2-acetolactate + CO2 [RHEA:25249]
Step 2 of 4: ketol-acid reductoisomerase (NADP(+)) (EC 1.1.1.86); ketol-acid reductoisomerase [NAD(P)(+)] (EC 1.1.1.383); ketol-acid reductoisomerase (NAD(+)) (EC 1.1.1.382). Genes: ilvC (NDEV_0820, A0A128A2J7)
  (2R)-2,3-dihydroxy-3-methylbutanoate + NADP(+) = (2S)-2-acetolactate + NADPH + H(+) [RHEA:22068]
  (2R,3R)-2,3-dihydroxy-3-methylpentanoate + NADP(+) = (S)-2-ethyl-2-hydroxy-3-oxobutanoate + NADPH + H(+) [RHEA:13493]
  (2R)-2,3-dihydroxy-3-methylbutanoate + NAD(+) = (2S)-2-acetolactate + NADH + H(+) [RHEA:30627]
Step 3 of 4: dihydroxy-acid dehydratase (EC 4.2.1.9). Genes: ilvD (NDEV_1126, A0A128A3G6)
  (2R)-2,3-dihydroxy-3-methylbutanoate = 3-methyl-2-oxobutanoate + H2O [RHEA:24809]
  (2R,3R)-2,3-dihydroxy-3-methylpentanoate = (S)-3-methyl-2-oxopentanoate + H2O [RHEA:27694]
Step 4 of 4: branched-chain-amino-acid transaminase (EC 2.6.1.42). Genes: ilvE (NDEV_1853, A0A128A5H5)
  L-isoleucine + 2-oxoglutarate = (S)-3-methyl-2-oxopentanoate + L-glutamate [RHEA:24801]
  L-leucine + 2-oxoglutarate = 4-methyl-2-oxopentanoate + L-glutamate [RHEA:18321]
  L-valine + 2-oxoglutarate = 3-methyl-2-oxobutanoate + L-glutamate [RHEA:24813]
Step 4 of 4: branched-chain-amino-acid transaminase (EC 2.6.1.42). Genes: ilvE (NDEV_0170, A0A128A0R1)
  L-valine + 2-oxoglutarate = 3-methyl-2-oxobutanoate + L-glutamate [RHEA:24813]
  L-leucine + 2-oxoglutarate = 4-methyl-2-oxopentanoate + L-glutamate [RHEA:18321]
  L-isoleucine + 2-oxoglutarate = (S)-3-methyl-2-oxopentanoate + L-glutamate [RHEA:24801]

Pathway: L-valine biosynthesis (amino-acid biosynthesis) in Nitrosotalea devaniterrae.
